One subsystem of AGORA2 Clostridium cellobioparum DSM 1351, a genome-scale metabolic model of Clostridium cellobioparum DSM 1351, version 2.01: 9 reactions and 10 genes.

1. Acetyl Coenzyme A C-Acetyltransferase, EC 2.3.1.9
   2 Acetyl-CoA <-> Acetoacetyl-CoA + Coenzyme A  (cytosol)
   Genes: g.240320.CDS.602 or g.240320.CDS.602

2. anthranilate synthase, EC 4.1.3.27
   chorismate + L-glutamine -> anthranilate + L-glutamate + proton + Pyruvate  (cytosol)
   Genes: g.240320.CDS.1094 and g.240320.CDS.1203

3. anthranilate phosphoribosyltransferase, EC 2.4.2.18
   anthranilate + 5-Phospho-alpha-D-ribose 1-diphosphate -> Diphosphate + N-(5-Phospho-D-ribosyl)anthranilate  (cytosol)
   Genes: g.240320.CDS.1560

4. phosphoribosylanthranilate isomerase, EC 5.3.1.24
   N-(5-Phospho-D-ribosyl)anthranilate <-> 1-(2-Carboxyphenylamino)-1-deoxy-D-ribulose 5-phosphate  (cytosol)
   Genes: g.240320.CDS.1277

5. indole-3-glycerol-phosphate synthase, EC 4.1.1.48
   1-(2-Carboxyphenylamino)-1-deoxy-D-ribulose 5-phosphate + proton -> C-(3-Indolyl)-glycerol 3-phosphate + Carbon dioxide + Water  (cytosol)
   Genes: g.240320.CDS.1183

6. tryptophan synthase (indoleglycerol phosphate), EC 4.2.1.20
   C-(3-Indolyl)-glycerol 3-phosphate + L-serine -> Glyceraldehyde 3-phosphate + Water + L-tryptophan  (cytosol)
   Genes: (g.240320.CDS.1380 and (g.240320.CDS.3335 or g.240320.CDS.1307)) or g.240320.CDS.1445

7. tryptophan synthase (indoleglycerol phosphate), EC 4.1.2.8, 4.2.1.20
   C-(3-Indolyl)-glycerol 3-phosphate -> Glyceraldehyde 3-phosphate + Indole  (cytosol)
   Genes: ((g.240320.CDS.3335 or g.240320.CDS.1307) and g.240320.CDS.1380) or g.240320.CDS.1445

8. tryptophan synthase (indole), EC 4.2.1.122, 4.2.1.20
   Indole + L-serine -> Water + L-tryptophan  (cytosol)
   Genes: ((g.240320.CDS.1307 or g.240320.CDS.3335) and g.240320.CDS.1380) or g.240320.CDS.1445

9. anthranilate synthase 2, EC 4.1.3.27
   chorismate + Ammonium -> anthranilate + Water + proton + Pyruvate  (cytosol)
   Genes: g.240320.CDS.1094 and g.240320.CDS.1203

Subsystem: Tryptophan metabolism